UDP-alpha-D-glucuronate biosynthesis in Rhodobacter maris

Class: Nucleotide-sugar biosynthesis. Proteins placed by automatic annotation (unreviewed entries).

Sub-pathway: UDP-alpha-D-glucuronate from UDP-alpha-D-glucose
Step 1 of 1: UDP-glucose 6-dehydrogenase (EC 1.1.1.22). Genes: SAMN05877831_10476 (A0A285SGE4), SAMN05877831_11925 (A0A285TDV1)
  UDP-alpha-D-glucose + 2 NAD(+) + H2O = UDP-alpha-D-glucuronate + 2 NADH + 3 H(+) [RHEA:23596]
